Prdx3
Organism: Rattus norvegicus (translated from human by orthology)
Evidence: text mining, prediction, high-throughput screens or automatic expansion of pathway diagrams; not curated as such by hand
Identifier: A0A8I6A0U2

Text-mined or predicted regulation:
A6HC66 induces transcription of Prdx3 [ExTRI; PMID 25093297]
Esr1 induces transcription of Prdx3 [ExTRI; PMID 12011429]
Foxm1 induces transcription of Prdx3 [GEREDB; PMID 19696738]
Transcription factors without a cited paper, each regulates transcription of Prdx3: Ets1, Foxa1, Hnf4a, Spi1, Tfap2c [PAZAR, DoRothEA confidence D]